# Conversion of Succinate to Propanoate (SMP0331331)

Organism: Megasphaera elsdenii DSM 20460
Category: Metabolite Pathway / Metabolic
Propagated by homology from SMP0002070

## Description
The enzymes involved in the decarboxylation of succinate to propionate are encoded in the Escherichia coli operon. A CoA transferase reaction is catalyzed by YgfH with succinyl CoA and propionyl CoA donating and succinate and propionate accepting. Sbm, sleeping beauty mutase or methylmalonyl-CoA mutase, is an apoenzyme that is activated by binding of adenosylcobalamin. Sbm catalyzes the methylmalonyl CoA mutase reaction. The metabolic function if this pathway is still unknown.

## Compounds and other labels in the diagram
3-Hydroxybutyryl-CoA; Acetyl-CoA; Adenosylcobalamin; Carbon dioxide; Hydrogen Ion; Propionic acid; Propionyl-CoA; R-Methylmalonyl-CoA; Succinic acid; Succinyl-CoA